Type III secretion system in Parazoarcus communis TSPY31

Genome GCF_003111645.1 (Betaproteobacteria); 6 of 37 orthologous groups present.

- FlgN, Flagellar biosynthesis/type III secretory pathway chaperone FlgN (COG3418): CEW83_RS01005 (WP_108947679.1, 159 aa)
- MltE, Lytic murein transglycosylase or regulatory protein (may contain LysM/invasin domain), includes type III secretion system proteins IagB/IpgF/YsaH (COG0741): CEW83_RS01510 (WP_108947766.1, 496 aa), CEW83_RS10015 (WP_108949211.1, 217 aa), CEW83_RS10420 (WP_108951336.1, 293 aa), CEW83_RS15290 (WP_234418852.1, 318 aa), CEW83_RS18950 (WP_108951528.1, 237 aa), CEW83_RS20160 (WP_234419106.1, 632 aa)
- SctL, Flagellar biosynthesis/Type III secretion system stator protein FliH/YscL/OrgB/HrpE, SctL family (COG1317): CEW83_RS08475 (WP_108948952.1, 250 aa)
- SctN, Flagellar biosynthesis/Type III secretion system ATPase FliI/YscN/InvC/EscN, SctN family (COG1157): CEW83_RS08480 (WP_108951284.1, 466 aa)
- SctQ, Flagellar biosynthesis/Type III secretion system protein FliN/YscQ/SpaO/HrcQ, SctQ family (COG1886): CEW83_RS01100 (WP_108947697.1, 157 aa)
- YlqH, Type III secretion system substrate exporter, FlhB-like (COG2257): CEW83_RS08320 (WP_108948926.1, 111 aa)
Not found in this genome: LcrH (COG6021), LcrQ (COG6030), SctA (COG6009), SctB (COG6010), SctD (COG6011), SctE (COG5613), SctF (COG6012), SctG (COG3126), SctI (COG6013), SctJ (COG4669), SctK (COG6014), SctO (COG6015), SctP (COG6016), SctR (COG4790), SctS (COG4794), SctT (COG4791), SctU (COG4792), SctV (COG4789), SctW (COG6017), SycN (COG6023), TyeA (COG6024), YopE (COG6025), YopH (COG5599), YopM (COG4886), YopP (COG6026), YopR (COG6028), YopT (COG6029), YscB (COG6020), YscE (COG6019), YscG (COG6018), YscX (COG6022)
